Organism: Oryza brachyantha
Source: MapMan bin assignment (PLAZA 5.0)

Genes assigned to this bin (5):
LOC102705082 OB08G26240 LOC102704484 LOC102710402 OB08G16090

MapMan bin: RNA biosynthesis > transcriptional regulation > NF-Y transcription factor complex > component NF-YC
Identifier: 15.5.49.3
Parent bin: RNA biosynthesis > transcriptional regulation > NF-Y transcription factor complex
